MapMan bin: Carbohydrate metabolism > nucleotide sugar biosynthesis > UDP-L-arabinose biosynthesis > salvage biosynthesis > L-arabinose kinase
Species: Chenopodium quinoa
Database: MapMan bin assignment (PLAZA 5.0)
Identifier: 3.13.7.2.1
Parent bin: Carbohydrate metabolism > nucleotide sugar biosynthesis > UDP-L-arabinose biosynthesis > salvage biosynthesis

Genes assigned to this bin (2):
- LOC110710456 (L-arabinokinase-like)
- LOC110696282 (L-arabinokinase-like)
